One subsystem of EMBL GEMs Helicobacter mustelae 12198, a genome-scale metabolic model of Helicobacter mustelae 12198: 17 reactions and 7 genes.
The model file names no subsystems; reactions are grouped by the subsystem or pathway that their identifiers have in BiGG, VMH, KEGG or MetaCyc, so a group may be only a fragment of its pathway.

1. Calcium / sodium antiporter (1:1)
   Calcium [cytosol] + Sodium [periplasm] <-> Sodium [cytosol] + Calcium [periplasm]

2. Cadmium (+2) transport in via permease (no H+)
   Cadmium [periplasm] -> Cadmium [cytosol]

3. Chloride transport out via proton antiport (2:1) (periplasm)
   H+ [cytosol] + 2 Chloride [periplasm] -> 2 Chloride [cytosol] + H+ [periplasm]

4. Cobalt transport in via permease (no H+)
   Co2+ [periplasm] -> Co2+ [cytosol]

5. Iron (II) transport via ABC system (periplasm)
   ATP [cytosol] + H2O [cytosol] + Fe2+ [periplasm] -> ADP [cytosol] + Fe2+ [cytosol] + H+ [cytosol] + Phosphate [cytosol]
   Genes: WP_013023045.1

6. Potassium transport out via proton antiport (periplasm)
   Potassium [cytosol] + H+ [periplasm] -> H+ [cytosol] + Potassium [periplasm]
   Genes: WP_013023180.1

7. Magnesium (Mg+2) transport in/out via proton antiport (periplasm)
   2 H+ [cytosol] + Magnesium [periplasm] <-> Magnesium [cytosol] + 2 H+ [periplasm]

8. Manganese transport in via permease (no H+)
   Mn2+ [periplasm] -> Mn2+ [cytosol]

9. Manganese Mn2 transport via ABC system periplasm, EC 3.6.3.35
   ATP [cytosol] + H2O [cytosol] + Mn2+ [periplasm] -> ADP [cytosol] + H+ [cytosol] + Mn2+ [cytosol] + Phosphate [cytosol]

10. Ammonia reversible transport (periplasm)
   Ammonium [periplasm] <-> Ammonium [cytosol]
   Genes: none (spontaneous)

11. Nickle (Ni+2) transport out via proton antiport (periplasm)
   Nickel [cytosol] + H+ [periplasm] -> H+ [cytosol] + Nickel [periplasm]

12. Nitrate transport in via nitrite antiport (periplasm)
   Nitrite [cytosol] + Nitrate [periplasm] -> Nitrate [cytosol] + Nitrite [periplasm]

13. Sulfate transport in via proton symport (periplasm to cytoplasm)
   H+ [periplasm] + Sulfate [periplasm] -> H+ [cytosol] + Sulfate [cytosol]

14. Copper (Cu+2) ABC transporter (periplasm), EC 3.6.3.4
   ATP [cytosol] + Cu2+ [cytosol] + H2O [cytosol] -> ADP [cytosol] + H+ [cytosol] + Phosphate [cytosol] + Cu2+ [periplasm]
   Genes: WP_013022579.1

15. Copper transport in via permease (no H+)
   Cu2+ [periplasm] -> Cu2+ [cytosol]

16. Zinc (Zn+2) ABC transporter, efflux (periplasm), EC 3.6.3.5
   ATP [cytosol] + H2O [cytosol] + Zinc [cytosol] -> ADP [cytosol] + H+ [cytosol] + Phosphate [cytosol] + Zinc [periplasm]
   Genes: WP_013023675.1

17. Zinc (Zn+2) transport via ABC system (periplasm), EC 3.6.3.5
   ATP [cytosol] + H2O [cytosol] + Zinc [periplasm] -> ADP [cytosol] + H+ [cytosol] + Phosphate [cytosol] + Zinc [cytosol]
   Genes: WP_013023054.1 and WP_013023055.1 and WP_013023057.1

Subsystem: Inorganic Ion Transport and Metabolism